Lipoic acid metabolism - Corynebacterium qintianiae
KEGG pathway cqn00785
Organism: Corynebacterium qintianiae (Prokaryotes > Bacteria > Actinomycetota > Corynebacterium)
Genes are placed on KEGG's reference pathway by orthology. The organism may not use every step.
Class: Metabolism > Metabolism of cofactors and vitamins

[Pyruvate oxidation, pyruvate => acetyl-CoA (module M00307, complete in this genome)]
1) Pyruvate + Thiamin diphosphate => 2-(alpha-Hydroxyethyl)thiamine diphosphate. Pyruvate + Thiamin diphosphate <=> 2-(alpha-Hydroxyethyl)thiamine diphosphate + CO2 (R00014, EC 1.2.4.1). Catalysed by pyruvate dehydrogenase E1 component: aceE (G7Y29_07675).
2) 2-(alpha-Hydroxyethyl)thiamine diphosphate + Enzyme N6-(lipoyl)lysine <=> [Dihydrolipoyllysine-residue acetyltransferase] S-acetyldihydrolipoyllysine + Thiamin diphosphate (R03270, EC 1.2.4.1). Catalysed by pyruvate dehydrogenase E1 component: aceE.
3) [Dihydrolipoyllysine-residue acetyltransferase] S-acetyldihydrolipoyllysine => Acetyl-CoA + Enzyme N6-(dihydrolipoyl)lysine. Acetyl-CoA + Enzyme N6-(dihydrolipoyl)lysine <=> CoA + [Dihydrolipoyllysine-residue acetyltransferase] S-acetyldihydrolipoyllysine (R02569, EC 2.3.1.12). Catalysed by pyruvate dehydrogenase E2 component (dihydrolipoyllysine-residue acetyltransferase): sucB (G7Y29_07475).
Alternative to steps 1-3: Pyruvate => Acetyl-CoA. Pyruvate + CoA + NAD+ <=> Acetyl-CoA + CO2 + NADH + H+ (R00209, EC 1.2.1.104). Catalysed by pyruvate dehydrogenase E1 component: aceE; dihydrolipoyl dehydrogenase: lpdA (G7Y29_01060); pyruvate dehydrogenase E2 component (dihydrolipoyllysine-residue acetyltransferase): sucB.
4) Enzyme N6-(dihydrolipoyl)lysine <=> Enzyme N6-(lipoyl)lysine. Enzyme N6-(dihydrolipoyl)lysine + NAD+ <=> Enzyme N6-(lipoyl)lysine + NADH + H+ (R07618, EC 1.8.1.4). Catalysed by dihydrolipoyl dehydrogenase: lpdA.

[Lipoic acid biosynthesis, plants and bacteria, octanoyl-ACP => dihydrolipoyl-E2/H (module M00881, complete in this genome)]
1) Octanoyl-[acp] => [Lipoyl-carrier protein E2]-N6-octanoyl-L-lysine. Octanoyl-[acp] + Lipoyl-carrier protein E2 <=> [Lipoyl-carrier protein E2]-N6-octanoyl-L-lysine + Acyl-carrier protein (R12427, EC 2.3.1.181). Catalysed by lipoyl(octanoyl) transferase: lipB (G7Y29_07495).
2) [Lipoyl-carrier protein E2]-N6-octanoyl-L-lysine => Enzyme N6-(dihydrolipoyl)lysine. [Lipoyl-carrier protein E2]-N6-octanoyl-L-lysine + [Fe-S] cluster scaffold protein carrying a [4Fe-4S]2+ cluster + 2 S-Adenosyl-L-methionine + 2 Reduced [2Fe-2S] ferredoxin + 8 H+ <=> Enzyme N6-(dihydrolipoyl)lysine + [Fe-S] cluster scaffold protein + 2 Hydrogen sulfide + 4 Fe2+ + 2 L-Methionine + 2 5'-Deoxyadenosine + 2 Oxidized [2Fe-2S] ferredoxin (R12423, EC 2.8.1.8). Catalysed by lipoyl synthase: lipA (G7Y29_07500).
3) From the substrate of step 1: Octanoyl-[acp] => [Glycine cleavage system H]-N6-octanoyl-L-lysine. Octanoyl-[acp] + Glycine cleavage system H <=> [Glycine cleavage system H]-N6-octanoyl-L-lysine + Acyl-carrier protein (R12428, EC 2.3.1.181). Catalysed by lipoyl(octanoyl) transferase: lipB.
4) [Glycine cleavage system H]-N6-octanoyl-L-lysine => Dihydrolipoylprotein. [Glycine cleavage system H]-N6-octanoyl-L-lysine + [Fe-S] cluster scaffold protein carrying a [4Fe-4S]2+ cluster + 2 S-Adenosyl-L-methionine + 2 Reduced [2Fe-2S] ferredoxin + 8 H+ <=> Dihydrolipoylprotein + [Fe-S] cluster scaffold protein + 2 Hydrogen sulfide + 4 Fe2+ + 2 L-Methionine + 2 5'-Deoxyadenosine + 2 Oxidized [2Fe-2S] ferredoxin (R12424, EC 2.8.1.8). Catalysed by lipoyl synthase: lipA.

[Glycine cleavage system (module M00621, complete in this genome)]
1) Glycine + Lipoylprotein <=> [Protein]-S8-aminomethyldihydrolipoyllysine + CO2 (R03425, EC 1.4.4.2). Catalysed by glycine cleavage system P protein (glycine dehydrogenase): gcvP (G7Y29_07480).
2) [Protein]-S8-aminomethyldihydrolipoyllysine + Tetrahydrofolate <=> Dihydrolipoylprotein + 5,10-Methylenetetrahydrofolate + Ammonia (R04125, EC 2.1.2.10). Catalysed by glycine cleavage system T protein (aminomethyltransferase): gcvT (G7Y29_07485).
3) Dihydrolipoylprotein <=> Lipoylprotein. Dihydrolipoylprotein + NAD+ <=> Lipoylprotein + NADH + H+ (R03815, EC 1.8.1.4). Catalysed by dihydrolipoyl dehydrogenase: lpdA.
4) From the substrate of step 2: Glycine + Tetrahydrofolate => Ammonia + 5,10-Methylenetetrahydrofolate. Glycine + Tetrahydrofolate + NAD+ <=> 5,10-Methylenetetrahydrofolate + Ammonia + CO2 + NADH + H+ (R01221, EC 1.4.1.27). Catalysed by glycine cleavage system P protein (glycine dehydrogenase): gcvP; dihydrolipoyl dehydrogenase: lpdA; glycine cleavage system T protein (aminomethyltransferase): gcvT; glycine cleavage system H protein: gcvH (G7Y29_07490).

[Further reactions]
2-Oxoglutarate + Thiamin diphosphate => 3-Carboxy-1-hydroxypropyl-ThPP. 2-Oxoglutarate + Thiamin diphosphate <=> 3-Carboxy-1-hydroxypropyl-ThPP + CO2 (R00621, EC 1.2.4.2). Catalysed by multifunctional 2-oxoglutarate metabolism enzyme: G7Y29_04115.
3-Carboxy-1-hydroxypropyl-ThPP + Enzyme N6-(lipoyl)lysine <=> [Dihydrolipoyllysine-residue succinyltransferase] S-succinyldihydrolipoyllysine + Thiamin diphosphate (R03316, EC 1.2.4.2). Catalysed by multifunctional 2-oxoglutarate metabolism enzyme: G7Y29_04115.
[Dihydrolipoyllysine-residue succinyltransferase] S-succinyldihydrolipoyllysine => Succinyl-CoA + Enzyme N6-(dihydrolipoyl)lysine. Succinyl-CoA + Enzyme N6-(dihydrolipoyl)lysine <=> CoA + [Dihydrolipoyllysine-residue succinyltransferase] S-succinyldihydrolipoyllysine (R02570, EC 2.3.1.61). Catalysed by multifunctional 2-oxoglutarate metabolism enzyme: G7Y29_04115.
(R)-Lipoate => Lipoyl-AMP. ATP + (R)-Lipoate <=> Diphosphate + Lipoyl-AMP (R07770, EC 6.3.1.20). Catalysed by lipoate---protein ligase: G7Y29_09620.
Octanoic acid => [Lipoyl-carrier protein E2]-N6-octanoyl-L-lysine. ATP + Octanoic acid + Lipoyl-carrier protein E2 <=> [Lipoyl-carrier protein E2]-N6-octanoyl-L-lysine + AMP + Diphosphate (R12429, EC 6.3.1.20). Catalysed by lipoate---protein ligase: G7Y29_09620.
(R)-Lipoate => Lipoylprotein. ATP + (R)-Lipoate + Glycine cleavage system H <=> Lipoylprotein + AMP + Diphosphate (R12433, EC 6.3.1.20). Catalysed by lipoate---protein ligase: G7Y29_09620.
Dihydrolipoate => Dihydrolipoyl-AMP. ATP + Dihydrolipoate <=> Dihydrolipoyl-AMP + Diphosphate (R12434). Catalysed by lipoate---protein ligase: G7Y29_09620.
(R)-Lipoate => Enzyme N6-(lipoyl)lysine. ATP + (R)-Lipoate + Lipoyl-carrier protein E2 <=> Enzyme N6-(lipoyl)lysine + AMP + Diphosphate (R12449, EC 6.3.1.20). Catalysed by lipoate---protein ligase: G7Y29_09620.

[Modules complete in this genome]
Glycine cleavage system (M00621)
Pyruvate oxidation, pyruvate => acetyl-CoA (M00307)
Lipoic acid biosynthesis, plants and bacteria, octanoyl-ACP => dihydrolipoyl-E2/H (M00881)
